Organism: Brassica napus
Source: MapMan bin assignment (PLAZA 5.0)

Genes assigned to this bin (33):
A01p01700, A01p04740, A01p07510, A01p08020, A01p08030, A02p28740, A03p59460, A03p59530, A06p32960, A06p46880, A07p01610, A09p13650, A09p21340, A09p56970, A10p10280, A10p18790, C01p01870, C01p05150, C01p08980, C01p08990, C01p09010, C03p38340, C03p59470, C04p29460, C07p03330,
C07p27770, C07p57510, C07p57560, C08p39930, C09p16320, C09p27180, C09p42420, C09p54810

MapMan bin: Solute transport > primary active transport > P-type ATPase superfamily > P1 family > P1B-type heavy metal cation-transporting ATPase (HMA)
Identifier: 24.1.2.1.1
Parent bin: Solute transport > primary active transport > P-type ATPase superfamily > P1 family
